Thyroid hormone biosynthesis in Neogobius melanostomus

Class: Hormone biosynthesis. Proteins placed by automatic annotation (unreviewed entries).

Member: NAD(P)H oxidase (H2O2-forming) (EC 1.6.3.1). Genes: ENSNMLG00000013662.1 (A0A8C6TQC8)
  NADH + O2 + H(+) = H2O2 + NAD(+) [RHEA:11264]
  NADPH + O2 + H(+) = H2O2 + NADP(+) [RHEA:11260]
